# Photosynthesis > photorespiration > glycerate kinase

Organism: Utricularia gibba
Source: MapMan bin assignment (PLAZA 5.0)

Genes assigned to this bin (1):
- unitig_21.g20511

Identifier: 1.3.7
Parent bin: Photosynthesis > photorespiration
